Organism: Kosakonia cowanii JCM 10956 = DSM 18146. Proteins placed by automatic annotation (unreviewed entries).

Member: dTDP-4-amino-4,6-dideoxygalactose transaminase (EC 2.6.1.59). Genes: wecE (BWI95_22865, A0A830ZFJ5)
  dTDP-4-amino-4,6-dideoxy-alpha-D-galactose + 2-oxoglutarate = dTDP-4-dehydro-6-deoxy-alpha-D-glucose + L-glutamate [RHEA:10368]
Member: UDP-N-acetylglucosamine 2-epimerase (non-hydrolyzing) (EC 5.1.3.14). Genes: wecB (BWI95_22880, A0A831EBY0)
  UDP-N-acetyl-alpha-D-glucosamine = UDP-N-acetyl-alpha-D-mannosamine [RHEA:17213]
Member: UDP-N-acetyl-D-mannosamine dehydrogenase (EC 1.1.1.336). Genes: wecC (BWI95_22875, A0A830Z4L6)
  UDP-N-acetyl-alpha-D-mannosamine + 2 NAD(+) + H2O = UDP-N-acetyl-alpha-D-mannosaminouronate + 2 NADH + 3 H(+) [RHEA:25780]
Member: UDP-N-acetylglucosamine--undecaprenyl-phosphate N-acetylglucosaminephosphotransferase (EC 2.7.8.33). Genes: wecA (BWI95_22890, A0A831EFX2)
  di-trans,octa-cis-undecaprenyl phosphate + UDP-N-acetyl-alpha-D-glucosamine = N-acetyl-alpha-D-glucosaminyl-di-trans,octa-cis-undecaprenyl diphosphate + UMP [RHEA:28090]
Member: lipopolysaccharide N-acetylmannosaminouronosyltransferase (EC 2.4.1.180). Genes: wecG (BWI95_22845, A0A830ZFF1)
  UDP-N-acetyl-alpha-D-mannosaminouronate + N-acetyl-alpha-D-glucosaminyl-di-trans,octa-cis-undecaprenyl diphosphate = beta-D-ManNAcA-(1->4)-alpha-D-GlcNAc-di-trans,octa-cis-undecaprenyl diphosphate + UDP + H(+) [RHEA:28366]
Member: TDP-N-acetylfucosamine:lipid II N-acetylfucosaminyltransferase (EC 2.4.1.325). Genes: wecF (BWI95_22855, A0A830ZAQ5)
  beta-D-ManNAcA-(1->4)-alpha-D-GlcNAc-di-trans,octa-cis-undecaprenyl diphosphate + dTDP-4-acetamido-4,6-dideoxy-alpha-D-galactose = alpha-D-FucNAc4-(1->4)-beta-D-ManNAcA-(1->4)-D-GlcNAc-undecaprenyl diphosphate + dTDP + H(+) [RHEA:28759]
Member: dTDP-4-amino-4,6-dideoxy-D-galactose acyltransferase (EC 2.3.1.210). Genes: wecD (BWI95_22870, A0A830ZDS1)
  dTDP-4-amino-4,6-dideoxy-alpha-D-galactose + acetyl-CoA = dTDP-4-acetamido-4,6-dideoxy-alpha-D-galactose + CoA + H(+) [RHEA:34443]
Other members. Genes: wecH (BWI95_08650, A0A807LFK8), wzyE (BWI95_22850, A0A830Z6J6), wzxE (BWI95_22860, A0A830ZAR9), wzzE (BWI95_22885, A0A831EF07)

Pathway: enterobacterial common antigen biosynthesis (bacterial outer membrane biogenesis) in Kosakonia cowanii JCM 10956 = DSM 18146.
